L-proline biosynthesis in Sideroxydans lithotrophicus ES-1

Class: Amino-acid biosynthesis. Proteins placed by automatic annotation (unreviewed entries).

Sub-pathway: L-glutamate 5-semialdehyde from L-glutamate
Step 1 of 2: glutamate 5-kinase (EC 2.7.2.11). Genes: proB (Slit_1006, D5CQK8)
  L-glutamate + ATP = L-glutamyl 5-phosphate + ADP [RHEA:14877]
Step 2 of 2: glutamate-5-semialdehyde dehydrogenase (EC 1.2.1.41). Genes: proA (Slit_2506, D5CN34)
  L-glutamate 5-semialdehyde + phosphate + NADP(+) = L-glutamyl 5-phosphate + NADPH + H(+) [RHEA:19541]

Sub-pathway: L-proline from L-glutamate 5-semialdehyde
Step 1 of 1: pyrroline-5-carboxylate reductase (EC 1.5.1.2). Genes: proC (Slit_2757, D5CPI7)
  L-proline + NAD(+) = (S)-1-pyrroline-5-carboxylate + NADH + 2 H(+) [RHEA:14105]
  L-proline + NADP(+) = (S)-1-pyrroline-5-carboxylate + NADPH + 2 H(+) [RHEA:14109]
